Organism: Limimaricola hongkongensis DSM 17492. Proteins placed by automatic annotation (unreviewed entries).

Other members. Genes: Lokhon_01306 (A0A017HDX7)

Pathway: bacterial cellulose biosynthesis (glycan metabolism) in Limimaricola hongkongensis DSM 17492.
